Pentose and glucuronate interconversions - Rufibacter sp. DG15C
KEGG pathway rud00040
Organism: Rufibacter sp. DG15C (Prokaryotes > Bacteria > Bacteroidota > Rufibacter)
The steps and any description are KEGG's general ones. This genome's genes are matched to them by orthology.
Class: Metabolism > Carbohydrate metabolism

Reactions:
- UDP-glucose <=> UDP-glucuronate. UDP-glucose + H2O + 2 NAD+ <=> UDP-glucuronate + 2 NADH + 2 H+ (R00286, EC 1.1.1.22). Catalysed by UDPglucose 6-dehydrogenase: TH61_11400.
- D-Ribulose 5-phosphate <=> D-Xylulose 5-phosphate (R01529, EC 5.1.3.1). Catalysed by ribulose-phosphate 3-epimerase: TH61_14780.
